# Lipid metabolism > glycerolipid biosynthesis > phosphatidylethanolamine > mitochondrial phosphatidylserine decarboxylation pathway > phosphatidylserine-transfer-dependent route > UPS2-Mdm35 phospholipid transfer complex > component UPS2

Organism: Capsicum annuum
Source: MapMan bin assignment (PLAZA 5.0)

Genes assigned to this bin (1):
- CAN.G575.64

Identifier: 5.2.4.3.1.1.1
Parent bin: Lipid metabolism > glycerolipid biosynthesis > phosphatidylethanolamine > mitochondrial phosphatidylserine decarboxylation pathway > phosphatidylserine-transfer-dependent route > UPS2-Mdm35 phospholipid transfer complex
